A KEGG organism pathway
Organism: Natronorubrum aibiense (Prokaryotes > Archaea > Methanobacteriota > Natronorubrum)
Projected from a reference pathway through KEGG orthologs, so not all of it need apply to this organism.

[Genes]
  GCU68_09050: DNA primase [K02316; EC 2.7.7.101]
  GCU68_16620: reverse transcriptase-like protein [K03469; EC 3.1.26.4]
  GCU68_09880: ribonuclease HII [K03470; EC 3.1.26.4]
  ligA (GCU68_05755): NAD-dependent DNA ligase LigA [K01972; EC 6.5.1.2]
  GCU68_13440: DNA polymerase elongation subunit [K02319; EC 2.7.7.7]
  GCU68_06255: DNA-directed DNA polymerase II small subunit [K02323; EC 2.7.7.7]
  GCU68_05915: DNA polymerase II large subunit [K02322; EC 2.7.7.7]
  GCU68_04960: helix-turn-helix domain-containing protein [K10726; EC 5.6.2.3]
  priS (GCU68_00030): DNA primase small subunit PriS [K02683; EC 2.7.7.102]
  priL (GCU68_05540): DNA primase regulatory subunit PriL [K18882]
  GCU68_04535: single-stranded DNA binding protein [K07466]
  GCU68_05525: DNA polymerase sliding clamp [K04802]
  GCU68_06410: replication factor C small subunit [K04801]
  GCU68_06490: AAA family ATPase [K04801]
  GCU68_14220: replication factor C large subunit [K04800]
  GCU68_01460: AAA family ATPase [K10742; EC 5.6.2.3, 3.1.-.-]
  GCU68_11890: flap endonuclease-1 [K04799; EC 3.1.-.-]
  GCU68_14690: ATP-dependent DNA ligase [K10747; EC 6.5.1.1, 6.5.1.6, 6.5.1.7]

The pathway described above: DNA replication - Natronorubrum aibiense
KEGG pathway nas03030
Class: Genetic Information Processing > Replication and repair
